Organism: Komagataeibacter swingsii. Proteins placed by automatic annotation (unreviewed entries).

Other members. Genes: shc (CFR76_14400, A0A2V4RIR6)

Pathway: hopanoid biosynthesis (secondary metabolite biosynthesis) in Komagataeibacter swingsii.
